Pathway: Endocytosis - Blastococcus montanus
KEGG pathway bmon04144
Organism: Blastococcus montanus (Prokaryotes > Bacteria > Actinomycetota > Blastococcus)
Genes are placed on KEGG's reference pathway by orthology. The organism may not use every step.
Only part of this genome's gene assignments is listed here.
Class: Cellular Processes > Transport and catabolism

Endocytosis is a mechanism for cells to remove ligands, nutrients, and plasma membrane (PM) proteins, and lipids from the cell surface, bringing them into the cell interior. Transmembrane proteins entering through clathrin-dependent endocytosis (CDE) have sequences in their cytoplasmic domains that bind to the APs (adaptor-related protein complexes) and enable their rapid removal from the PM. In addition to APs and clathrin, there are numerous accessory proteins including dynamin. Depending on the various proteins that enter the endosome membrane, these cargoes are sorted to distinct destinations. Some cargoes, such as nutrient receptors, are recycled back to the PM. Ubiquitylated membrane proteins, such as activated growth-factor receptors, are sorted into intraluminal vesicles and eventually end up in the lysosome lumen via multivesicular endosomes (MVEs). There are distinct mechanisms of clathrin-independent endocytosis (CIE) depending upon the cargo and the cell type.

Genes
- ABDB74_10520: phospholipase D-like domain-containing protein [K01115; EC 3.1.4.4]
